jasmonic acid biosynthesis

Organism: Quercus suber
Source: CorkoakCyc enzyme list, placed on PMN pathways by enzyme name (computationally predicted pathway/genome database)

Reaction steps:
1. dioxygen + α-linolenate => 13(S)-HPOTE (EC 1.13.11.12; RXN-1321)
   enzyme: linolenate 13S-lipoxygenase, encoded by LOC111990528, LOC111990529, LOC111990533, LOC112018950, LOC111991922, LOC111983719, LOC111997309, LOC112032368, LOC112032371, LOC111985820, LOC112037399, LOC111988550, LOC112001646, LOC112001647
2. 13(S)-HPOTE => H2O + (9Z,13S,15Z)-12,13-epoxyoctadeca-9,11,15-trienoate (EC 4.2.1.92; RXN1F-19)
   enzyme: allene oxide synthase, encoded by LOC112002547, LOC112002779, LOC111990355, LOC111993945, LOC112027073, LOC112027103, LOC112009683, LOC112029846, LOC111997777, LOC112032686, LOC112033787
3. (9Z,13S,15Z)-12,13-epoxyoctadeca-9,11,15-trienoate => 12-oxo-cis-10,15-phytodienoate (EC 5.3.99.6; ALLENE-OXIDE-CYCLASE-RXN)
   enzyme: allene oxide cyclase, encoded by LOC111990355, LOC111993945, LOC112025648, LOC112027073, LOC112027103, LOC112029846, LOC112033787, LOC112015604, LOC112015605, LOC112015607
4. H+ + NADPH + 12-oxo-cis-10,15-phytodienoate => NADP+ + 3-oxo-2-(cis-2'-pentenyl)-cyclopentane-1-octanoate (EC 1.3.1.42; 12-OXOPHYTODIENOATE-REDUCTASE-RXN)
   enzyme: 12-oxophytodienoate reductase, encoded by LOC112003512, LOC112023619, LOC111994674, LOC111994809, LOC112026135, LOC112026136, LOC111995945, LOC112032320, LOC112032335, LOC112032336, LOC112032341, LOC111985500, LOC112000171
5. 3-oxo-2-(cis-2'-pentenyl)-cyclopentane-1-octanoate + coenzyme A + ATP => 3-oxo-2-(cis-2'-pentenyl)-cyclopentane-1-octanoyl-CoA + AMP + diphosphate (EC 6.2.1; RXN-10695)
   enzyme: 3-oxo-2-(2'-[Z]-pentenyl)cyclopentane-1-octanoate CoA ligase, encoded by LOC112016131, LOC111992111, LOC111992508, LOC111992510, LOC111992511, LOC112023411, LOC112025708, LOC112025709, LOC111997310, LOC111997900, LOC112034166, LOC112037357
6. 3-oxo-2-(cis-2'-pentenyl)-cyclopentane-1-octanoyl-CoA + dioxygen => 3-oxo-2-(cis-2'-pentenyl)-cyclopentane-1-(E-octa-2-enoyl)-CoA + hydrogen peroxide (EC 1.3.3.6; RXN-10696)
   enzyme: fatty-acyl coenzyme A oxidase, encoded by LOC111985261, LOC112036835, LOC111999820
7. 3-oxo-2-(cis-2'-pentenyl)-cyclopentane-1-(E-octa-2-enoyl)-CoA + H2O => 3-oxo-2-(cis-2'-pentenyl)-cyclopentane-1-(3R-hydroxyoctanoyl)-CoA (EC 4.2.1.17; RXN-10697)
   no enzyme is linked to this step in the database
8. NAD+ + 3-oxo-2-(cis-2'-pentenyl)-cyclopentane-1-(3R-hydroxyoctanoyl)-CoA => NADH + H+ + 3-oxo-2-(cis-2'-pentenyl)-cyclopentane-1-(3-oxooctanoyl)-CoA (EC 1.1.1.35; RXN-10698)
   no enzyme is linked to this step in the database
9. 3-oxo-2-(cis-2'-pentenyl)-cyclopentane-1-(3-oxooctanoyl)-CoA + coenzyme A => 3-oxo-2-(cis-2'-pentenyl)-cyclopentane-1-hexanoyl-CoA + acetyl-CoA (EC 2.3.1.16; RXN-10699)
   no enzyme is linked to this step in the database
10. 3-oxo-2-(cis-2'-pentenyl)-cyclopentane-1-hexanoyl-CoA + dioxygen => 3-oxo-2-(cis-2'-pentenyl)-cyclopentane-1-(E-hexa-2-enoyl)-CoA + hydrogen peroxide (EC 1.3.3.6; RXN-10706)
   enzyme: fatty-acyl coenzyme A oxidase, encoded by LOC111985261, LOC112036835, LOC111999820
11. 3-oxo-2-(cis-2'-pentenyl)-cyclopentane-1-(E-hexa-2-enoyl)-CoA + H2O => 3-oxo-2-(cis-2'-pentenyl)-cyclopentane-1-(3R-hydroxyhexanoyl)-CoA (EC 4.2.1.17; RXN-10704)
   no enzyme is linked to this step in the database
12. NAD+ + 3-oxo-2-(cis-2'-pentenyl)-cyclopentane-1-(3R-hydroxyhexanoyl)-CoA => NADH + H+ + 3-oxo-2-(cis-2'-pentenyl)-cyclopentane-1-(3-oxohexanoyl)-CoA (EC 1.1.1.35; RXN-10702)
   no enzyme is linked to this step in the database
13. 3-oxo-2-(cis-2'-pentenyl)-cyclopentane-1-(3-oxohexanoyl)-CoA + coenzyme A => 3-oxo-2-(cis-2'-pentenyl)-cyclopentane-1-butanoyl-CoA + acetyl-CoA (EC 2.3.1.16; RXN-10700)
   no enzyme is linked to this step in the database
14. 3-oxo-2-(cis-2'-pentenyl)-cyclopentane-1-butanoyl-CoA + dioxygen => 3-oxo-2-(cis-2'-pentenyl)-cyclopentane-1-(E-buta-2-enoyl)-CoA + hydrogen peroxide (EC 1.3.3.6; RXN-10707)
   no enzyme is linked to this step in the database
15. 3-oxo-2-(cis-2'-pentenyl)-cyclopentane-1-(E-buta-2-enoyl)-CoA + H2O => 3-oxo-2-(cis-2'-pentenyl)-cyclopentane-1-(3R-hydroxybutanoyl)-CoA (EC 4.2.1.17; RXN-10705)
   no enzyme is linked to this step in the database
16. NAD+ + 3-oxo-2-(cis-2'-pentenyl)-cyclopentane-1-(3R-hydroxybutanoyl)-CoA => NADH + H+ + 3-oxo-2-(cis-2'-pentenyl)-cyclopentane-1-(3-oxobutanoyl)-CoA (EC 1.1.1.35; RXN-10703)
   no enzyme is linked to this step in the database
17. 3-oxo-2-(cis-2'-pentenyl)-cyclopentane-1-(3-oxobutanoyl)-CoA + coenzyme A => (+)-7-epi-jasmonoyl-CoA + acetyl-CoA (EC 2.3.1.16; RXN-10701)
   no enzyme is linked to this step in the database
18. (+)-7-epi-jasmonoyl-CoA + H2O => H+ + (+)-7-epi-jasmonate + coenzyme A (EC 3.1.2.20; RXN-10708)
   no enzyme is linked to this step in the database
19. (+)-7-epi-jasmonate <=> (-)-jasmonate (RXN-745; spontaneous)

Genes (57): LOC111990528, LOC111990529, LOC111990533, LOC112018950, LOC111991922, LOC111983719, LOC111997309, LOC112032368, LOC112032371, LOC111985820, LOC112037399, LOC111988550, LOC112001646, LOC112001647, LOC112002547, LOC112002779, LOC111990355, LOC111993945, LOC112027073, LOC112027103, LOC112009683, LOC112029846, LOC111997777, LOC112032686, LOC112033787, LOC112025648, LOC112015604, LOC112015605, LOC112015607, LOC112003512, LOC112023619, LOC111994674, LOC111994809, LOC112026135, LOC112026136, LOC111995945, LOC112032320, LOC112032335, LOC112032336, LOC112032341, LOC111985500, LOC112000171, LOC112016131, LOC111992111, LOC111992508, LOC111992510, LOC111992511, LOC112023411, LOC112025708, LOC112025709, LOC111997310, LOC111997900, LOC112034166, LOC112037357, LOC111985261, LOC112036835, LOC111999820

Identifier: PWY-735
Synonyms: jasmonate biosynthesis
Pathway class: Jasmonate Biosynthesis; Fatty Acid Derivative Biosynthesis
Evidence in the reference record: computational

Summary (from the reference record of this pathway):
Jasmonic acid (JA), its cyclic precursors and derivatives are collectively referred to as jasmonates (JAs). Jasmonates are important intracellular regulators mediating diverse developmental processes, such as seed germination, flower and fruit development, leaf abscission, and senescence [PMID 11607536]. In addition, jasmonates induce plant defense responses against a group of pathogens [PMID 10066616] and mechanical or herbivorous insect-driven wounding [PMID 1594598]. JA biosynthesis starts with the conversion of linolenate to 12-oxo-phytodienoate (OPDA) in the chloroplast, by sequential actions of lipoxygenase (LOX), allene oxide synthase (AOS) and allene oxide cyclase (AOC). OPDA once formed in the chloroplast needs to be transported into the peroxisome where it is reduced by OPDA reductase to give rise to 3-oxo-2(cis-2'-pentenyl)-cyclopentane-1-octanoate (OPC8). OPC8, in its CoA form, is converted to JA by shortening six carbons from the octanoate side chain via three cycles of beta oxidation. The final steps of JA synthesis is catalyzed by three core enzymes of the beta-oxidation cycle, acyl-CoA oxidase (ACX), multifunctional protein containing 2-trans-enoyl-CoA hydratase and 3-hydroxyacyl-CoA dehydrogenase activities, and 3-ketoacyl-CoA thiolase (KAT). JA biosynthesis is regulated at the transcriptional level. Strong correlation of gene expression of the Arabidopsis OPR3 (At2g06050) with 13-LOX (At1g72520, At1g17420), AOC (At3g25780), AOS (At5g42650) and OPCL1 (At1g20510) was reported in [PMID 16963437].
